Acylcarnitine Dodeca-5,7,9-trienoylcarnitine (SMP0124071, PW125527)

Organism: Homo sapiens
Category: Metabolic

Summary
Dodeca-5,7,9-trienoylcarnitine is an acylcarnitine. The general role of acylcarnitines is to transport acyl-groups, organic acids and fatty acids, from the cytoplasm into the mitochondria so that they can be broken down to produce energy. As part of this process, dodeca-5,7,9-trienoic acid is first transported into the cell via the long-chain fatty acid transport protein 1 (FATP1). Once inside the cell it undergoes a reaction to form an acyl-CoA derivative called dodeca-5,7,9-trienoyl-CoA. This reaction is facilitated by the long-chain fatty-acid CoA ligase 1 protein, which adds a CoA moiety to appropriate acyl groups. Many acyl-CoA groups will then further react with other zwitterionic compounds such as carnitine (to form acylcarnitines) and amino acids (to form acyl amides). The carnitine needed to form acylcarnitines inside the cell is transported into the cell by the organic cation/carnitine transporter 2. In forming an acylcarnitine derivative, dodeca-5,7,9-trienoyl-CoA reacts with L-carnitine to form dodeca-5,7,9-trienoylcarnitine. This reaction is catalyzed by carnitine O-palmitoyltransferase. This enzyme resides in the mitochondrial outer membrane. While this reaction takes place, the dodeca-5,7,9-trienoylcarnitine is moved into the mitochondrial intermembrane space. Following the reaction, the newly synthesized acylcarnitine is transported into the mitochondrial matrix by a mitochondrial carnitine/acylcarnitine carrier protein found in the mitochondrial inner membrane. Once in the matrix, dodeca-5,7,9-trienoylcarnitine can react with the carnitine O-palmitoyltransferase 2 enzyme found in the mitochondrial inner membrane to once again form dodeca-5,7,9-trienoyl-CoA and L-carnitine. Dodeca-5,7,9-trienoyl-CoA then enters into the mitochondrial beta-oxidation pathway to form aceytl-CoA. Acetyl-CoA can go on to enter the TCA cycle, or it can react with L-carnitine to form L-acetylcarnitine in a reaction catalyzed by Carnitine O-acetyltransferase. This reaction can occur in both directions, and L-acetylcarnitine and CoA can react to form acetyl-CoA and L-carnitine in certain circumstances. Finally, acetyl-CoA in the cytosol can be catalyzed by acetyl-CoA carboxylase 1 to form malonyl-CoA, which inhibits the action of carnitine O-palmitoyltransferase 1, thereby preventing dodeca-5,7,9-trienoylcarnitine from forming and thereby preventing it from being transported into the mitochondria.

Reactions among these elements
1. Malonyl-CoA => Acetyl-CoA + Carbon dioxide; enzyme: Malonyl-CoA decarboxylase, mitochondrial (MLYCD)
2. Acetyl-CoA + L-Carnitine <=> L-Acetylcarnitine + Coenzyme A; enzyme: Carnitine O-acetyltransferase (CRAT)
3. L-Acetylcarnitine + L-Carnitine => Acetyl-CoA + Coenzyme A; enzyme: Carnitine O-acetyltransferase (CRAT)
4. Acetyl-CoA => Malonyl-CoA; enzyme: Acetyl-CoA carboxylase 1 (ACACA)

Proteins
Carnitine O-palmitoyltransferase 1, liver isoform (CPT1A, P50416); Long-chain fatty acid transport protein 1 (SLC27A1, Q6PCB7); Mitochondrial carnitine/acylcarnitine carrier protein (SLC25A20, O43772); Long-chain-fatty-acid--CoA ligase 1 (ACSL1, P33121); Acetyl-CoA carboxylase 1 (ACACA, Q13085); Malonyl-CoA decarboxylase, mitochondrial (MLYCD, O95822); Carnitine O-palmitoyltransferase 2, mitochondrial (CPT2, P23786); Carnitine O-acetyltransferase (CRAT, P43155); Transporter

Genes in the diagram
SLC22A5

Compounds and other labels in the diagram
Acetyl-CoA; Adenosine monophosphate; Adenosine triphosphate; Biotin; Carbon dioxide; Coenzyme A; Fatty Acids; L-Acetylcarnitine; L-Carnitine; Magnesium; Malonyl-CoA; Manganese; Pyrophosphate

References
PMID 1607358, PMID 8584017, PMID 14702039, PMID 12189492, PMID 7892212